# Dioxin degradation - Sphingomonas paeninsulae
KEGG pathway spha00621
Organism: Sphingomonas paeninsulae (Prokaryotes > Bacteria > Alphaproteobacteria > Sphingomonas)
Genes are placed on KEGG's reference pathway by orthology. The organism may not use every step.
Class: Metabolism > Xenobiotics biodegradation and metabolism

Dioxins and dioxin-like compounds, including PCDDs, PCDFs and PCBs, are persistent organic pollutants (POPs) that are resistant to environmental degradation. However, POPs can be degraded by certain microorganisms with acquisition of a novel set of enzymes, such as biphenyl degradation by Paraburkholderia xenovorans LB400 involving four novel enzymes encoded in operon-like structures. DDT, another POP, and carbazol are also known to be degraded in similar pathways.

## Reactions
- 2-Hydroxy-2,4-pentadienoate => 4-Hydroxy-2-oxopentanoate. 2-Hydroxy-2,4-pentadienoate + H2O <=> 4-Hydroxy-2-oxopentanoate (R02601, EC 4.2.1.80). Catalysed by 2-oxopent-4-enoate/cis-2-oxohex-4-enoate hydratase: D3Y57_15215.
- 4-Hydroxy-2-oxopentanoate => Pyruvate + Acetaldehyde. Acetaldehyde + Pyruvate <=> 4-Hydroxy-2-oxopentanoate (R00750, EC 4.1.3.39). Catalysed by 4-hydroxy 2-oxovalerate aldolase: dmpG (D3Y57_15225).
- Acetaldehyde => Acetyl-CoA. Acetaldehyde + CoA + NAD+ <=> Acetyl-CoA + NADH + H+ (R00228, EC 1.2.1.10). Catalysed by acetaldehyde dehydrogenase: D3Y57_15220.
